Clusters of the STRING functional association network
Organism: Cajanus cajan
Each line gives the genes, then the name.

KK1_035204, KK1_025390, KK1_019016, KK1_009893, KK1_007201 -> Butyrate Response Factor 1 (BRF1) binds and destabilizes mRNA
KK1_034413, KK1_004392, KK1_021547, KK1_008921, KK1_021330 -> Mixed, incl. ABC-type xenobiotic transporter activity, and Wall-associated receptor kinase, galacturonan-binding domain
KK1_044001, KK1_043377, KK1_038791, KK1_038089, KK1_036215, KK1_004467, KK1_014276, KK1_010406, KK1_011316, KK1_020098, KK1_048870 -> Mixed, incl. F-box associated domain, type 1, and B3 DNA binding domain
KK1_038791, KK1_036215, KK1_014276, KK1_011316, KK1_020098, KK1_048870 -> Mixed, incl. Regulation of cellular defense response, and F-box associated
KK1_044001, KK1_043377, KK1_038089, KK1_004467, KK1_010406 -> Mixed, incl. F-box associated domain, and Sterile alpha motif.
KK1_047792, KK1_043524, KK1_035749, KK1_028857, KK1_001596, KK1_014870, KK1_015736, KK1_008655, KK1_005778, KK1_007856 -> Mixed, incl. F-box associated domain, and Protein POLAR-like
KK1_047792, KK1_028857, KK1_001596, KK1_014870, KK1_008655 -> Mixed, incl. Uncharacterized protein At5g23160-like, and Negative regulation of protein catabolic process
KK1_044056, KK1_039892, KK1_034795, KK1_014873, KK1_022225, KK1_021316, KK1_021392 -> Mixed, incl. Shugoshin, plant, and Transposition
KK1_032675, KK1_032443, KK1_022566, KK1_010921, KK1_008149 -> Mixed, incl. Mannan metabolic process, and Ethylene-responsive protein kinase Le-CTR1
KK1_042340, KK1_041758, KK1_040990, KK1_037907, KK1_036644, KK1_035898, KK1_034249, KK1_033530, KK1_033216, KK1_027713, KK1_024697, KK1_003346, KK1_014165, KK1_014537, KK1_015393, KK1_023314, KK1_017068, KK1_017197, KK1_018060, KK1_019066, KK1_012358, KK1_012390, KK1_012869, KK1_013349, KK1_009608, KK1_009628, KK1_010281, KK1_010400, KK1_005717, KK1_050583 -> Mixed, incl. VASCULAR-RELATED UNKNOWN PROTEIN, and SOB-five-Like (SOFL) family
KK1_042340, KK1_036644, KK1_035898, KK1_033530, KK1_027713, KK1_024697, KK1_014165, KK1_014537, KK1_018060, KK1_019066, KK1_012358, KK1_012869, KK1_009628, KK1_010281, KK1_005717, KK1_050583 -> Mostly uncharacterized, incl. Protein FLUORESCENT IN BLUE LIGHT, and VASCULAR-RELATED UNKNOWN PROTEIN
KK1_014165, KK1_014537, KK1_012869, KK1_009628, KK1_005717 -> Mixed, incl. VASCULAR-RELATED UNKNOWN PROTEIN, and SOB-five-Like (SOFL) family
KK1_042340, KK1_036644, KK1_024697, KK1_018060, KK1_019066, KK1_012358, KK1_010281 -> Mixed, incl. Negative regulation of protein catabolic process, and F-box associated
KK1_041758, KK1_040990, KK1_037907, KK1_034249, KK1_033216, KK1_003346, KK1_015393, KK1_023314, KK1_017068, KK1_017197, KK1_012390, KK1_013349, KK1_009608, KK1_010400 -> Mixed, incl. VASCULAR-RELATED UNKNOWN PROTEIN, and SOB-five-Like (SOFL) family
KK1_037907, KK1_023314, KK1_017197, KK1_012390, KK1_009608 -> Mixed, incl. VASCULAR-RELATED UNKNOWN PROTEIN, and SOB-five-Like (SOFL) family
KK1_041758, KK1_015393, KK1_017068, KK1_013349, KK1_010400 -> Mixed, incl. Acylglycerol transport, and Transcription activator GLK1/2-like
KK1_042035, KK1_034217, KK1_034216, KK1_026080, KK1_017663 -> Terpene cyclases, class 1, plant, and DNA demethylase activity
KK1_046004, KK1_045816, KK1_040097, KK1_000907, KK1_022619 -> Mixed, incl. Anthocyanin-containing compound biosynthetic process, and Pathogenesis-related protein Bet v 1 family
KK1_034293, KK1_030169, KK1_018524, KK1_023891, KK1_009305 -> tRNA surveillance, and Exosome-associated factor Rrp47/DNA strand repair C1D
KK1_042475, KK1_039641, KK1_037581, KK1_037358, KK1_037116, KK1_035704, KK1_028078, KK1_021679, KK1_021680, KK1_008548, KK1_009828, KK1_007712, KK1_020302, KK1_020697 -> Mixed, incl. Non-specific lipid-transfer protein-like, and Uncharacterized protein At5g65660-like
KK1_042475, KK1_039641, KK1_037581, KK1_037116, KK1_021679, KK1_008548 -> Mixed, incl. Collagen formation, and Non-specific lipid-transfer protein-like
KK1_037358, KK1_035704, KK1_028078, KK1_021680, KK1_020302, KK1_020697 -> Mixed, incl. Uncharacterized protein At5g65660-like, and Pathogenesis-related protein Bet v I family
KK1_046503, KK1_046395, KK1_045522, KK1_044895, KK1_043766, KK1_043518, KK1_043521, KK1_043029, KK1_043032, KK1_043035, KK1_041584, KK1_041195, KK1_040116, KK1_039668, KK1_039193, KK1_038591, KK1_038602, KK1_038296, KK1_036485, KK1_036226, KK1_035847, KK1_035625, KK1_035405, KK1_034550, KK1_034212, KK1_034116, KK1_029326, KK1_028994, KK1_028601, KK1_028604, KK1_028603, KK1_028605, KK1_028035, KK1_027777, KK1_025430, KK1_025130, KK1_024498, KK1_000332, KK1_002208, KK1_013781, KK1_014838, KK1_015015, KK1_023598, KK1_017610, KK1_017706, KK1_011913, KK1_012481, KK1_022360, KK1_011157, KK1_004883, KK1_005434, KK1_020511, KK1_021221, KK1_047325 -> Mixed, incl. Terpene synthase, metal-binding domain, and Stress up-regulated Nod 19
KK1_046503, KK1_046395, KK1_045522, KK1_044895, KK1_043766, KK1_043518, KK1_043521, KK1_043029, KK1_043032, KK1_043035, KK1_041584, KK1_040116, KK1_039193, KK1_038591, KK1_038602, KK1_038296, KK1_036485, KK1_036226, KK1_035847, KK1_035625, KK1_035405, KK1_034550, KK1_034116, KK1_029326, KK1_028994, KK1_028601, KK1_028604, KK1_028603, KK1_028605, KK1_028035, KK1_027777, KK1_025130, KK1_024498, KK1_002208, KK1_014838, KK1_015015, KK1_023598, KK1_017610, KK1_017706, KK1_011913, KK1_012481, KK1_022360, KK1_011157, KK1_004883, KK1_005434, KK1_021221, KK1_047325 -> Mixed, incl. Stress up-regulated Nod 19, and Terpene synthase, metal-binding domain
KK1_046503, KK1_046395, KK1_045522, KK1_044895, KK1_043766, KK1_043518, KK1_043521, KK1_043029, KK1_043032, KK1_043035, KK1_041584, KK1_040116, KK1_039193, KK1_038591, KK1_038602, KK1_038296, KK1_036485, KK1_036226, KK1_035847, KK1_035625, KK1_035405, KK1_034550, KK1_034116, KK1_028994, KK1_028035, KK1_027777, KK1_025130, KK1_024498, KK1_002208, KK1_014838, KK1_015015, KK1_023598, KK1_017610, KK1_017706, KK1_011913, KK1_012481, KK1_022360, KK1_011157, KK1_004883, KK1_005434, KK1_021221, KK1_047325 -> Mixed, incl. Terpene synthase, metal-binding domain, and Uncharacterized membrane protein At3g27390-like
KK1_046395, KK1_045522, KK1_043766, KK1_043518, KK1_043521, KK1_043032, KK1_041584, KK1_040116, KK1_039193, KK1_038602, KK1_038296, KK1_036485, KK1_036226, KK1_035847, KK1_035625, KK1_034550, KK1_034116, KK1_028035, KK1_027777, KK1_025130, KK1_024498, KK1_002208, KK1_014838, KK1_015015, KK1_023598, KK1_017610, KK1_017706, KK1_011913, KK1_012481, KK1_022360, KK1_011157, KK1_004883, KK1_005434, KK1_021221 -> Mixed, incl. Terpene synthase, metal-binding domain, and Uncharacterized membrane protein At3g27390-like
KK1_045522, KK1_043766, KK1_043521, KK1_043032, KK1_041584, KK1_039193, KK1_038602, KK1_038296, KK1_036485, KK1_035847, KK1_035625, KK1_034550, KK1_034116, KK1_028035, KK1_027777, KK1_025130, KK1_024498, KK1_002208, KK1_014838, KK1_015015, KK1_023598, KK1_017610, KK1_017706, KK1_011913, KK1_012481, KK1_011157, KK1_004883, KK1_005434, KK1_021221 -> Mixed, incl. Uncharacterized membrane protein At3g27390-like, and Terpene synthase, metal-binding domain
KK1_045522, KK1_043032, KK1_041584, KK1_038602, KK1_038296, KK1_036485, KK1_034116, KK1_027777, KK1_025130, KK1_024498, KK1_002208, KK1_014838, KK1_015015, KK1_023598, KK1_012481 -> Mixed, incl. Putative lipid-transfer protein DIR1-like, and Mannan metabolic process
KK1_045522, KK1_038296, KK1_036485, KK1_034116, KK1_014838 -> Mixed, incl. Rhamnogalacturonan endolyase activity, and Putative lipid-transfer protein DIR1-like
KK1_041584, KK1_038602, KK1_027777, KK1_025130, KK1_002208, KK1_015015 -> Mixed, incl. Mannan metabolic process, and Putative lipid-transfer protein DIR1-like
KK1_043521, KK1_035847, KK1_035625, KK1_034550, KK1_028035, KK1_017610, KK1_017706, KK1_011913, KK1_011157, KK1_005434, KK1_021221 -> Mixed, incl. Uncharacterized membrane protein At3g27390-like, and BTB/POZ domain
KK1_035625, KK1_034550, KK1_011913, KK1_011157, KK1_005434, KK1_021221 -> Mixed, incl. BTB/POZ domain, and Uncharacterized membrane protein At3g27390-like
KK1_044895, KK1_043029, KK1_038591, KK1_035405, KK1_028994, KK1_047325 -> Mixed, incl. Cotyledon development, and Terpene synthase, metal-binding domain
KK1_041195, KK1_039668, KK1_034212, KK1_000332, KK1_013781, KK1_020511 -> Mixed, incl. Multicellular organism growth, and Plantacyanin
KK1_025486, KK1_002276, KK1_017705, KK1_021643, KK1_050655 -> Mixed, incl. Cupin, and CoA pyrophosphatase activity
KK1_049005, KK1_045713, KK1_044773, KK1_042463, KK1_032385, KK1_024592, KK1_002533, KK1_014050, KK1_014293, KK1_012357, KK1_004708, KK1_046988 -> Mixed, incl. Response to humidity, and Terpene cyclases, class 1, plant
KK1_044773, KK1_042463, KK1_032385, KK1_014050, KK1_004708, KK1_046988 -> Mixed, incl. Response to humidity, and Proline-rich nuclear receptor coactivator motif
KK1_036259, KK1_025558, KK1_014122, KK1_017064, KK1_017576 -> Ferritin-like domain, and Transmembrane amino acid transporter protein
KK1_041197, KK1_029544, KK1_024953, KK1_008869, KK1_049845 -> Mixed, incl. Peroxiredoxin-like 2A/B/C, and Phosphoglycerate dehydrogenase activity
KK1_043771, KK1_041891, KK1_040838, KK1_039682, KK1_038798, KK1_038841, KK1_037756, KK1_035766, KK1_035685, KK1_034445, KK1_033411, KK1_026965, KK1_024991, KK1_024364, KK1_000156, KK1_001858, KK1_001812, KK1_002120, KK1_003015, KK1_014004, KK1_014013, KK1_023167, KK1_017480, KK1_012663, KK1_012664, KK1_013186, KK1_013393, KK1_004997, KK1_005600, KK1_006339, KK1_007020 -> Mostly uncharacterized, incl. Protein of unknown function DUF2921, and Legume lectin
